Pathway: Novobiocin biosynthesis - Roseomonas gilardii
KEGG pathway rgi00401
Organism: Roseomonas gilardii (Prokaryotes > Bacteria > Alphaproteobacteria > Roseomonas)
Projected from a reference pathway through KEGG orthologs, so not all of it need apply to this organism.
Class: Metabolism > Biosynthesis of other secondary metabolites

## Reactions
  L-Tyrosine <=> 3-(4-Hydroxyphenyl)pyruvate. L-Tyrosine + 2-Oxoglutarate <=> 3-(4-Hydroxyphenyl)pyruvate + L-Glutamate (R00734, EC 2.6.1.1, 2.6.1.9). Catalysed by aspartate aminotransferase: RGI145_11160, RGI145_11165, RGI145_22060; histidinol-phosphate aminotransferase: RGI145_01290.
  Prephenate => 3-(4-Hydroxyphenyl)pyruvate. Prephenate + NAD+ <=> 3-(4-Hydroxyphenyl)pyruvate + CO2 + NADH + H+ (R01728, EC 1.3.1.12). Catalysed by cyclohexadieny/prephenate dehydrogenase: RGI145_01295; prephenate dehydrogenase: RGI145_07950.
